# NF-kappa B signaling pathway - Monodelphis domestica (gray short-tailed opossum)
KEGG pathway mdo04064
Organism: Monodelphis domestica (gray short-tailed opossum) (Eukaryotes > Animals > Mammals > Didelphimorphia)
Genes are placed on KEGG's reference pathway by orthology. The organism may not use every step.
Class: Environmental Information Processing > Signal transduction

Nuclear factor-kappa B (NF-kappa B) is the generic name of a family of transcription factors that function as dimers and regulate genes involved in immunity, inflammation and cell survival. There are several pathways leading to NF-kappa B-activation. The canonical pathway is induced by tumour necrosis factor-alpha (TNF-alpha), interleukin-1 (IL-1) or byproducts of bacterial and viral infections. This pathway relies on IKK- mediated IkappaB-alpha phosphorylation on Ser32 and 36, leading to its degradation, which allows the p50/p65 NF-kappa B dimer to enter the nucleus and activate gene transcription. Atypical pathways are IKK-independent and rely on phosphorylation of IkappaB-alpha on Tyr42 or on Ser residues in IkappaB-alpha PEST domain. The non-canonical pathway is triggered by particular members of the TNFR superfamily, such as lymphotoxin-beta (LT-beta) or BAFF. It involves NIK and IKK-alpha-mediated p100 phosphorylation and processing to p52, resulting in nuclear translocation of p52/RelB heterodimers.

## Interactions and regulation (reference wiring, genes placed by orthology)
* Key: -> activation, -| inhibition, => induced expression, =| repressed expression, --- binding, -+- dissociation, ..> indirect effect, -/- lost interaction, ... state change.
* TRB/100617727 [TRBV] --- ZAP70
* ZAP70 -> LAT (phosphorylation)
* LAT -> PLCG1
* PRKCQ -> CARD10/CARD11/CARD14 (phosphorylation)
* IL1B -> IL1R1
* IL1R1 -> the complex of IRAK1/IRAK4 + TRAF6
* the complex of IRAK1/IRAK4 + TRAF6 -> the complex of TAB1/TAB2/TAB3 + MAP3K7
* 100015122 [IGH] group (100015122 [IGH], 100015252 [IGH], 100015424 [IGH], 100015499 [IGH], 100015641 [IGH], 103098203 [IGH]) --- SYK
* SYK -> BTK (phosphorylation)
* the complex of BTK + BLNK -> PLCG2
* PRKCB -> CARD10/CARD11/CARD14 (phosphorylation)
* TNF -> TNFRSF1A
* TNFRSF1A -> the complex of TRAF2/TRAF5 + RIPK1 + TRADD
* the complex of TRAF2/TRAF5 + RIPK1 + TRADD -> the complex of TAB1/TAB2/TAB3 + MAP3K7
* EDA -> EDAR
* EDAR --- EDARADD
* EDARADD --- TRAF6
* TRAF6 -> the complex of TAB1/TAB2/TAB3 + MAP3K7
* EDA -> EDA2R
* EDA2R --- the complex of TRAF3 + TRAF6
* the complex of TRAF3 + TRAF6 -> the complex of TAB1/TAB2/TAB3 + MAP3K7
* BIRC2/100010741 [BIRC2_3] ubiquitinates RIPK1
* CYLD -| TRAF6
* MAP3K7 -> IKBKB (phosphorylation)
* IKBKB phosphorylates NFKBIA
* NFKBIA -+- the complex of NFKB1 + RELA
* the complex of NFKB1 + RELA => BIRC2/100010741 [BIRC2_3]; XIAP; BCL2L1; BCL2; GADD45G/GADD45B/GADD45A; TRAF1/TRAF2; BCL2A1; NFKB2; IL8; IL1B; TNF; TNFAIP3; NFKBIA; PTGS2; 100017283 [CCL4] group (100017283 [CCL4], 100017328 [CCL4], 100017364 [CCL4], 100017393 [CCL4], 100017436 [CCL4], 100020842 [CCL4], 103099606 [CCL4], 103101444 [CCL4]); CXCL1; VCAM1
* NFKB1 => CFLAR
* CD14 -> TLR4
* TLR4 -> TIRAP; the complex of TICAM2 + TICAM1
* the complex of TICAM2 + TICAM1 -> the complex of RIPK1 + TRAF6
* the complex of RIPK1 + TRAF6 -> the complex of TAB1/TAB2/TAB3 + MAP3K7
* TIRAP -> the complex of IRAK1/IRAK4 + TRAF6
* the complex of IRAK1/IRAK4 + TRAF6 -> the complex of TAB1/TAB2/TAB3 + MAP3K7
* TRAF2/TRAF6 -> the complex of TAB1/TAB2/TAB3 + MAP3K7
* PPP1R13L -| RELA
* CD40LG -> CD40
* CD40 --- TRAF6; the complex of TRAF2 + TRAF3
* the complex of TRAF2 + TRAF3 -> MAP3K14
* MAP3K14 -> CHUK (phosphorylation)
* CHUK -> NFKB2 (phosphorylation)
* BIRC2/100010741 [BIRC2_3] ubiquitinates TRAF3
* CSNK2A1/CSNK2A2/CSNK2B phosphorylates NFKBIA
* NFKBIA -+- the complex of NFKB1 + RELA
* the complex of NFKB1 + RELA => BCL2L1; BCL2A1
* NFKBIA -+- the complex of NFKB1 + RELA
* the complex of NFKB1 + RELA => PLAU; BCL2L1
* TNFSF11 -> TNFRSF11A
* TNFRSF11A --- the complex of TRAF6 + TRAF2
* the complex of TRAF6 + TRAF2 -> MAP3K14; the complex of TAB1/TAB2/TAB3 + MAP3K7
* the complex of LTA + LTB -> LTBR
* LTBR --- the complex of TRAF2 + TRAF5; the complex of TRAF2 + TRAF3
* the complex of TRAF2 + TRAF5 -> MAP3K14
* MAP3K14 -> the complex of TAB1/TAB2/TAB3 + MAP3K7
* the complex of TRAF2 + TRAF3 -> MAP3K14
* TNFSF14 -> LTBR
* EDA2R --- the complex of TRAF3 + TRAF6
* the complex of TRAF3 + TRAF6 -> MAP3K14
* the complex of TRAF2 + TRAF3 -> MAP3K14; BTK
* BTK -> the complex of IKBKG + CHUK + IKBKB
* the complex of RELB + NFKB2 => CCL19; CCL21; CXCL12; TNFSF13B

## Genes
* UBE2I (100009846): ubiquitin conjugating enzyme E2 I [K10577]
* TRB (100010040): T-cell receptor beta-2 chain [K10785]
* TRAF6 (100010055): TNF receptor associated factor 6 [K03175; EC 2.3.2.27]
* CD40LG (100010217): CD40 ligand [K03161]
* GADD45G (100010225): growth arrest and DNA damage inducible gamma [K04402]
* PRKCQ (100010321): protein kinase [K18052; EC 2.7.11.13]
* BCL2L1 (100010654): BCL2 like 1 [K04570]
* 100010741: baculoviral IAP repeat-containing protein 2-like [K16060]
* BIRC2 (100010782): baculoviral IAP repeat-containing protein 2 [K16060]
* PPP1R13L (100010943): protein phosphatase 1 regulatory subunit 13 like [K27356]
* CSNK2A1 (100011177): casein kinase 2 alpha 1 [K03097; EC 2.7.11.1]
* TNFSF11 (100011641): tumor necrosis factor superfamily member 11 [K05473]
* NFKBIA (100011769): NFKB inhibitor alpha [K04734]
* BCL10 (100011950): B-cell CLL/lymphoma 10 [K07368]
* TAB1 (100012432): TGF-beta activated kinase 1 (MAP3K7) binding protein 1 [K04403]
* CARD11 (100012814): caspase recruitment domain family member 11 [K07367]
* PRKCB (100013346): protein kinase [K19662; EC 2.7.11.13]
* BCL2A1 (100013805): BCL2 related protein A1 [K02162]
* TRIM25 (100013883): tripartite motif containing 25 [K10652; EC 2.3.2.27]
* CYLD (100014031): CYLD lysine 63 deubiquitinase [K08601; EC 3.4.19.12]
* NFKB1 (100014446): nuclear factor kappa [K02580]
* TLR4 (100014467): toll like receptor 4 [K10160]
* EDA (100014487): ectodysplasin [K05480]
* GADD45B (100014651): growth arrest and DNA damage inducible beta [K04402]
* LTBR (100014805): lymphotoxin beta receptor [K03159]
* 100015122: uncharacterized LOC100015122 [K06856]
* 100015252: tyrosine-protein phosphatase non-receptor type substrate 1 [K06856]
* 100015424: uncharacterized LOC100015424 [K06856]
* TRAF1 (100015491): TNF receptor associated factor 1 [K03172]
* 100015499: uncharacterized LOC100015499 [K06856]
* 100015641: Ig heavy chain Mem5-like [K06856]
* MALT1 (100016169): MALT1 paracaspase [K07369; EC 3.4.22.-]
* CXCL12 (100016207): C-X-C motif chemokine ligand 12 [K10031]
* BCL2 (100016570): BCL2, apoptosis regulator [K02161]
* XIAP (100016651): X-linked inhibitor of apoptosis [K04725; EC 2.3.2.27]
* GADD45A (100016952): growth arrest and DNA damage inducible alpha [K04402]
* TRAF2 (100017243): TNF receptor associated factor 2 [K03173; EC 2.3.2.27]
* 100017283: C-C motif chemokine 4-like [K12964]
* ERC1 (100017289): ELKS/RAB6-interacting/CAST family member 1 [K16072]
* 100017328: C-C motif chemokine 4-like [K12964]
* TRAF3 (100017361): TNF receptor associated factor 3 [K03174]
* 100017364: C-C motif chemokine 4-like [K12964]
* 100017393: C-C motif chemokine 4-like [K12964]
* 100017436: C-C motif chemokine 4-like [K12964]
* IL1R1 (100017751): interleukin 1 receptor type 1 [K04386]
* TAB3 (100018532): TGF-beta activated kinase 1/MAP3K7 binding protein 3 [K12793]
* IRAK4 (100019202): interleukin 1 receptor associated kinase 4 [K04733; EC 2.7.11.1]
* TIRAP (100019477): TIR domain containing adaptor protein [K05403]
* PARP1 (100019495): poly(ADP-ribose) polymerase 1 [K24070; EC 2.4.2.30]
* TRADD (100019832): TNFRSF1A associated via death domain [K03171]
* MAP3K7 (100019975): mitogen-activated protein kinase kinase kinase 7 [K04427; EC 2.7.11.25]
* EDAR (100020365): ectodysplasin [K05162]
* MAP3K14 (100020668): mitogen-activated protein kinase kinase kinase 14 [K04466; EC 2.7.11.25]
* 100020842: C-C motif chemokine 4-like [K12964]
* CD40 (100022240): CD40 molecule [K03160]
* PIAS4 (100022245): protein inhibitor of activated STAT 4 [K16065; EC 2.3.2.27]
* TRAF5 (100022268): TNF receptor associated factor 5 [K09849]
* BLNK (100022658): B-cell linker [K07371]
* BTK (100022891): Bruton tyrosine kinase [K07370; EC 2.7.10.2]
* IKBKG (100022918): inhibitor of nuclear factor kappa [K07210]
* LTA (100023043): lymphotoxin alpha [K05468]
* TNF (100023069): tumor necrosis factor [K03156]
* LTB (100023098): lymphotoxin beta [K03157]
* TICAM1 (100023610): toll like receptor adaptor molecule 1 [K05842]
* IL8 (100023722): interleukin-8 [K10030]
* CXCL1 (100023783): growth-regulated alpha protein [K05505]
* TNFSF13B (100024583): tumor necrosis factor superfamily member 13b [K05476]
* TNFRSF11A (100024621): TNF receptor superfamily member 11a [K05147]
* PTGS2 (100024802): prostaglandin-endoperoxide synthase 2 [K11987; EC 1.14.99.1]
* CSNK2B (100025065): casein kinase 2 beta [K03115]
* ZAP70 (100025187): tyrosine-protein kinase ZAP-70 [K07360; EC 2.7.10.2]
* CSNK2A2 (100025237): casein kinase 2 alpha 2 [K03097; EC 2.7.11.1]
* CARD10 (100025552): caspase recruitment domain family member 10 [K20912]
* LCK (100025680): LCK proto-oncogene, Src family tyrosine kinase [K05856; EC 2.7.10.2]
* TNFAIP3 (100025842): TNF alpha induced protein 3 [K11859; EC 3.4.19.12]
* IL1B (100026024): interleukin 1 beta [K04519]
* TNFSF14 (100026161): tumor necrosis factor superfamily member 14 [K05477]
* EDA2R (100026207): ectodysplasin A2 receptor [K05163]
* CD14 (100026364): CD14 molecule [K04391]
* ATM (100026797): ATM serine/threonine kinase [K04728; EC 2.7.11.1]
* TAB2 (100026855): TGF-beta activated kinase 1/MAP3K7 binding protein 2 [K04404]
* PLCG2 (100027579): phospholipase [K05859; EC 3.1.4.11]
* 100027651: E3 ubiquitin/ISG15 ligase TRIM25-like [K10652; EC 2.3.2.27]
* CHUK (100027952): conserved helix-loop-helix ubiquitous kinase [K04467; EC 2.7.11.10]
* LY96 (100027990): lymphocyte antigen 96 [K05400]
* SYK (100028356): tyrosine-protein kinase SYK [K05855; EC 2.7.10.2]
* RIPK1 (100028597): receptor interacting serine/threonine kinase 1 [K02861; EC 2.7.11.1]
* CCL21 (100028728): C-C motif chemokine ligand 21 [K16062]
* CCL19 (100028745): C-C motif chemokine ligand 19 [K05512]
* NFKB2 (100029209): nuclear factor kappa [K04469]
* TICAM2 (100029323): toll like receptor adaptor molecule 2 [K05409]
* IRAK1 (100029477): interleukin 1 receptor associated kinase 1 [K04730; EC 2.7.11.1]
* RELA (100030053): RELA proto-oncogene, NF-kB subunit [K04735]
* CARD14 (100030808): caspase recruitment domain family member 14 [K20913]
* PIDD1 (100031330): p53-induced death domain protein 1 [K10130]
* PLCG1 (100032696): phospholipase [K01116; EC 3.1.4.11]
* LBP (100032863): lipopolysaccharide-binding protein [K05399]
* VCAM1 (100032965): vascular cell adhesion molecule 1 [K06527]
* IKBKB (100033031): inhibitor of nuclear factor kappa [K07209; EC 2.7.11.10]
* LYN (100616821): LYN proto-oncogene, Src family tyrosine kinase [K05854; EC 2.7.10.2]
* PLAU (100617123): plasminogen activator, urokinase [K01348; EC 3.4.21.73]
* EDARADD (100617456): EDAR associated death domain [K23324]
* CFLAR (100617513): CASP8 and FADD like apoptosis regulator [K04724]
* 100617727: T-cell receptor beta-2 chain [K10785]
* RELB (100618518): RELB proto-oncogene, NF-kB subunit [K09253]
* 103098203: uncharacterized LOC103098203 [K06856]
* 103099606: C-C motif chemokine 3-like [K12964]
* 103101444: C-C motif chemokine 4-like [K12964]
* LAT (103104196): linker for activation of T-cells [K07362]
* TNFRSF1A (103104450): TNF receptor superfamily member 1A [K03158]

## Compounds on the reference map, across all species
Calcium cation; Diacylglycerol; D-myo-Inositol 1,4,5-trisphosphate

## Related pathways
* Proteasome; Calcium signaling pathway; Cytokine-cytokine receptor interaction; Ubiquitin mediated proteolysis; Apoptosis; Osteoclast differentiation; Toll-like receptor signaling pathway; RIG-I-like receptor signaling pathway; T cell receptor signaling pathway; B cell receptor signaling pathway
